Organism: Mus musculus (translated from human by orthology)
Evidence: text mining, prediction, high-throughput screens or automatic expansion of pathway diagrams; not curated as such by hand

Text-mined or predicted regulation:
- Phosphorylation at Ser758 by Cdk1 [KEA; PMID 17570479]; Gsk3b [KEA; PMID 17570479]; Mapk14 [KEA; PMID 17570479]
- Phosphorylation at Ser762 by Cdk1 [KEA; PMID 17570479]; Gsk3b [KEA; PMID 17570479]
- Phosphorylation at Ser773 by Egf [BEL-Large-Corpus; PMID 17081983]
- Phosphorylation at Ser1276 by Gsk3b [KEA; PMID 17570479]; Mapk14 [KEA; PMID 17570479]
- Phosphorylation at Ser1283 by Egf [BEL-Large-Corpus; PMID 17081983]
- Phosphorylation at Ser1875 by Egf [BEL-Large-Corpus; PMID 17081983]
- Phosphorylation at Ser2128 by Cdk1 [KEA; PMID 17570479]; Gsk3b [KEA; PMID 17570479]; Mapk14 [KEA; PMID 17570479]

Target: Spen
Identifier: Q62504
Protein name: Msx2-interacting protein